Taurine and hypotaurine metabolism - Thermotoga maritima MSB8
KEGG pathway tmm00430
Organism: Thermotoga maritima MSB8 (Prokaryotes > Bacteria > Thermotogota > Thermotoga)
Derived from the reference map by orthology, which does not show that the pathway is active here.
Class: Metabolism > Metabolism of other amino acids

## Phosphate acetyltransferase-acetate kinase pathway, acetyl-CoA => acetate (module M00579, complete in this genome)
Step 1: Acetyl-CoA <=> Acetyl phosphate. Acetyl-CoA + Orthophosphate <=> CoA + Acetyl phosphate (R00230, EC 2.3.1.8). Catalysed by phosphate acetyltransferase: Tmari_1136; putative phosphotransacetylase: Tmari_0373.
Step 2: Acetyl phosphate <=> Acetate. ATP + Acetate <=> ADP + Acetyl phosphate (R00315, EC 2.7.2.1). Catalysed by acetate kinase: Tmari_0272.

## Modules complete in this genome
* Phosphate acetyltransferase-acetate kinase pathway, acetyl-CoA => acetate (M00579)
